One subsystem of Path2Models BMID000000141343, a genome-scale metabolic model of Delftia sp. (strain Cs1-4): 4 reactions and 8 genes.
The model assigns no subsystems; reactions are grouped by the KEGG pathway of their KEGG reaction, so a group may be only a fragment of its pathway. Arrows are two-way because the pipeline did not curate directions.

reaction | equation | compartment | EC | gene rule | PMID
Urea amidohydrolase | 2 H(+) + urea + H2O <=> CO(2) + 2 NH4(+) | intracellular | 3.5.1.5 | DelCs14_5331 or DelCs14_5333 or DelCs14_5334 or MetaCyc_GH2F_5413_MONOMER or MetaCyc_GH2F_5415_MONOMER or MetaCyc_GH2F_5416_MONOMER | -
urea-1-carboxylate amidohydrolase | 3 H(+) + urea-1-carboxylate + H2O <=> 2 CO(2) + 2 NH4(+) | intracellular | 3.5.1.54 | MetaCyc_GH2F_9_MONOMER | -
4-(ethylamino)-2-hydroxy-6-(isopropylamino)-1,3,5-triazine ethylaminohydrolase | H2O + 4-amino-6-chloro-1,3,5-triazin-2-ol <=> 2 H(+) + ammelide + Cl(-) | intracellular | 3.5.99.3 | DelCs14_4943 | -
4-(Ethylamino)-2-hydroxy-6-(isopropylamino)-1,3,5-triazine ethylaminohydrolase | H(+) + 4-ethylamino-6-isopropylamino-1,3,5-triazin-2-ol + H2O <=> N-isopropylammelide + ethylamine | intracellular | 3.5.99.3 | DelCs14_4943 | -

Genes: DelCs14_5331, DelCs14_5333, DelCs14_5334, MetaCyc_GH2F_5413_MONOMER, MetaCyc_GH2F_5415_MONOMER, MetaCyc_GH2F_5416_MONOMER, DelCs14_4943, MetaCyc_GH2F_9_MONOMER

Subsystem: Atrazine degradation